One subsystem of EMBL GEMs Ensifer aridi TW10, a genome-scale metabolic model of Ensifer aridi TW10: 3 reactions and 1 gene.
The model file names no subsystems; reactions are grouped by the subsystem or pathway that their identifiers have in BiGG, VMH, KEGG or MetaCyc, so a group may be only a fragment of its pathway.

1. Mannase
   H2O + Mannotetraose -> D-Mannose + Mannotriose (beta-1,4)  (cytosol)
   Genes: WP_026613772.1

2. Mannase
   H2O + Mannotriose (beta-1,4) -> D-Mannose + Mannobiose (beta-1,4)  (cytosol)
   Genes: WP_026613772.1

3. Mannase
   H2O + Mannobiose (beta-1,4) -> 2 D-Mannose  (cytosol)
   Genes: WP_026613772.1

Subsystem: Mannan Metabolism